MapMan bin: Solute transport > channels > CorA family > metal cation transporter (CorA)
Species: Brassica napus
Database: MapMan bin assignment (PLAZA 5.0)
Identifier: 24.3.3.2
Parent bin: Solute transport > channels > CorA family

Genes assigned to this bin (7):
A08p24810, C03p76240, A07p06740, BNapus_Darmor_BZH_scaffold_64p00180, C04p69990, C07p10310, C03p84240
